Organism: Methylocapsa D3K7, genome GCF_029855125.1 (Alphaproteobacteria); 1 of 11 orthologous groups of one pathway present.

- EccA, AAA family ATPase, includes type VII secretion system ATPase EccA (COG1223): QEV83_RS09130 (WP_280130873.1, 312 aa)
Not found in this genome: EccB (COG6049), EccC (COG6062), EccE (COG6050), EspE (COG6052), EspF (COG6053), EspG (COG6054), EspH (COG6055), EspJ (COG6056), EspK (COG6057), EssA (COG6051)

Pathway or system: Type VII secretion system.
